Pyridoxal 5'-phosphate salvage in Actinidia chinensis var. chinensis

Class: Cofactor metabolism. Proteins placed by automatic annotation (unreviewed entries).

Sub-pathway: pyridoxal 5'-phosphate from pyridoxamine 5'-phosphate
Step 1 of 1: NAD(P)H-hydrate epimerase (EC 5.1.99.6). Genes: CEY00_Acc04879 (A0A2R6RNJ3)
  (6R)-NADPHX = (6S)-NADPHX [RHEA:32227]
  (6R)-NADHX = (6S)-NADHX [RHEA:32215]

Not placed at a step:
Other members. Genes: CEY00_Acc07562 (A0A2R6RCG8)
